aerobic respiration I (cytochrome c)

Organism: Salvia miltiorrhiza Bunge
Source: RedsageCyc enzyme list, placed on PMN pathways by enzyme name (computationally predicted pathway/genome database)

Identifier: PWY-3781
Pathway class: Aerobic Respiration; Electron Transfer Chains
Evidence in the reference record: computational

Summary (from the reference record of this pathway):
NADH and FADH2 are formed in the glycolytic and TCA cycles. Each of these energy-rich molecules has a pair of electrons with high transfer potential. The free energy liberated during transfer of those electrons can be used for synthesizing ATP. This electron transfer is performed by a series of four large electron carriers complexes also known as complex I-IV (electron transport chain or respiratory chain), present in the inner mitochondrial membrane. These complexes facilitate the passage of electrons from lower to higher redox potentials. Of those complexes, complex I and II are involved in the oxidation of NADH and FADH2. The flow of electrons resulting from this oxidation causes protons to be pumped from the matrix side to the intermembrane space. This flow generates a proton-motive force composed of a pH gradient and a membrane potential. Those protons flow back into the matrix through various routes. Particularly, protons flow back through the ATP-synthesizing complex embedded in the mitochondrial membrane leading to the synthesis of ATP. Aerobic respiration combines the transport of electrons resulting from the oxidation of NADH and FADH2, paralleled with the creation of a proton gradient and accompanying membrane potential, leading to the synthesis of ATP.

Reactions in order:
1. 5 H+ [in] + NADH [in] + a ubiquinone <=> 4 H+ [out] + NAD+ [in] + a ubiquinol (EC 7.1.1.2; NADH-DEHYDROG-A-RXN; location: inner membrane (sensu Gram-negative Bacteria))
   enzyme: NADH:ubiquinone oxidoreductase (H+-transporting), encoded by SMIL_00004820, SMIL_00000140, SMIL_00003586, SMIL_00004540, SMIL_00004235, SMIL_00017939, SMIL_00006996, SMIL_00017010, SMIL_00007062, SMIL_00016932, SMIL_00019977, SMIL_00002194, SMIL_00002196, SMIL_00007429, SMIL_00004873, SMIL_00020704, SMIL_00012738, SMIL_00030463, SMIL_00020012, SMIL_00023805, SMIL_00028063, SMIL_00012653, SMIL_00000731, SMIL_00000734, SMIL_00000736, SMIL_00000737, SMIL_00021713, SMIL_00025795, SMIL_00006051, SMIL_00008108, SMIL_00016713, SMIL_00011597, SMIL_00026370, SMIL_00005331, SMIL_00010427, SMIL_00018446, SMIL_00004039, SMIL_00001798, SMIL_00005735, SMIL_00023582, SMIL_00029373
   enzyme: NADH:ubiquinone oxidoreductase, encoded by SMIL_00017303, SMIL_00004203, SMIL_00007155, SMIL_00002238, SMIL_00013285, SMIL_00001916, SMIL_00012775, SMIL_00001258, SMIL_00004640
2. a ubiquinol + 2 oxidized c-type cytochrome [out] => 2 H+ [out] + a ubiquinone + 2 reduced c-type cytochrome [out] (EC 7.1.1.8; 1.10.2.2-RXN)
   enzyme: ubiquinol-cytochrome C oxidoreductase, encoded by SMIL_00001309, SMIL_00014126, SMIL_00010438, SMIL_00017062, SMIL_00026371, SMIL_00021052, SMIL_00018495, SMIL_00029370, SMIL_00018885, SMIL_00011984, SMIL_00019825
3. dioxygen [in] + 8 H+ [in] + 4 reduced c-type cytochrome [out] => 4 H+ [out] + 2 H2O [in] + 4 oxidized c-type cytochrome [out] (EC 7.1.1.9; CYTOCHROME-C-OXIDASE-RXN)
   enzyme: cytochrome c oxidase, encoded by SMIL_00011355, SMIL_00011357, SMIL_00011358, SMIL_00013265, SMIL_00021012, SMIL_00008441, SMIL_00014503, SMIL_00026894, SMIL_00024507, SMIL_00012041, SMIL_00014420, SMIL_00014835, SMIL_00018558, SMIL_00029225, SMIL_00003015, SMIL_00003589, SMIL_00019174, SMIL_00021096, SMIL_00029319, SMIL_00003438, SMIL_00008320, SMIL_00008321, SMIL_00008322, SMIL_00022761, SMIL_00022763, SMIL_00005161, SMIL_00025752, SMIL_00027733, SMIL_00027734, SMIL_00019722, SMIL_00018638, SMIL_00003596, SMIL_00010845, SMIL_00002155, SMIL_00002411, SMIL_00022095, SMIL_00011886, SMIL_00011887, SMIL_00013564, SMIL_00011087, SMIL_00005064, SMIL_00005065, SMIL_00000128, SMIL_00003630, SMIL_00021943, SMIL_00021944, SMIL_00008727, SMIL_00018803, SMIL_00018804, SMIL_00018805, SMIL_00014057, SMIL_00016933, SMIL_00000985, SMIL_00005500, SMIL_00005501, SMIL_00005502, SMIL_00005506, SMIL_00009062, SMIL_00014916, SMIL_00000614, SMIL_00000615, SMIL_00012856, SMIL_00005045, SMIL_00006889, SMIL_00001314, SMIL_00023929, SMIL_00027200, SMIL_00027201, SMIL_00027202, SMIL_00003621, SMIL_00003624, SMIL_00003625, SMIL_00027438, SMIL_00027673, SMIL_00007754, SMIL_00012386, SMIL_00027745, SMIL_00027746, SMIL_00029279, SMIL_00009885, SMIL_00010751, SMIL_00010755, SMIL_00016902, SMIL_00018150, SMIL_00000907, SMIL_00008258, SMIL_00008259, SMIL_00009055, SMIL_00024964, SMIL_00010686, SMIL_00007727, SMIL_00001949, SMIL_00019904, SMIL_00025290, SMIL_00005544, SMIL_00017564, SMIL_00017618, SMIL_00024873, SMIL_00027825, SMIL_00009808, SMIL_00013577, SMIL_00007225, SMIL_00007430, SMIL_00014167, SMIL_00028006, SMIL_00028007, SMIL_00011106, SMIL_00010838, SMIL_00017979, SMIL_00015059, SMIL_00020512, SMIL_00013729, SMIL_00016082, SMIL_00020636, SMIL_00020638, SMIL_00021618, SMIL_00022056, SMIL_00019471, SMIL_00014105, SMIL_00016542, SMIL_00000059, SMIL_00021081, SMIL_00024703, SMIL_00012429, SMIL_00023131, SMIL_00007257, SMIL_00005562, SMIL_00014937, SMIL_00012899, SMIL_00002146, SMIL_00002147, SMIL_00006990, SMIL_00006991, SMIL_00010507, SMIL_00011175, SMIL_00029558, SMIL_00029559, SMIL_00002878, SMIL_00028783, SMIL_00024442, SMIL_00001469, SMIL_00009562, SMIL_00023689, SMIL_00028476, SMIL_00003046, SMIL_00000494, SMIL_00010934, SMIL_00025453, SMIL_00000894, SMIL_00000895, SMIL_00007163, SMIL_00027571, SMIL_00028057, SMIL_00009165, SMIL_00015069, SMIL_00024234, SMIL_00024235, SMIL_00004665, SMIL_00014551, SMIL_00022575, SMIL_00009753, SMIL_00009754, SMIL_00009941, SMIL_00013651, SMIL_00001914, SMIL_00002345, SMIL_00030189, SMIL_00012658, SMIL_00001103, SMIL_00001104, SMIL_00001419, SMIL_00022130, SMIL_00022131, SMIL_00000771, SMIL_00024983, SMIL_00003230, SMIL_00014270, SMIL_00014472, SMIL_00014473, SMIL_00001632, SMIL_00001633, SMIL_00004854, SMIL_00006108, SMIL_00026935, SMIL_00021053, SMIL_00002255, SMIL_00020239, SMIL_00018368, SMIL_00021025, SMIL_00030440, SMIL_00008716, SMIL_00012814, SMIL_00015572, SMIL_00004843, SMIL_00016077, SMIL_00007965, SMIL_00020933, SMIL_00022329, SMIL_00003417, SMIL_00014583, SMIL_00009432, SMIL_00019737, SMIL_00026120, SMIL_00005847, SMIL_00005848, SMIL_00005849, SMIL_00006084, SMIL_00014680, SMIL_00016647, SMIL_00005859, SMIL_00019448, SMIL_00012374, SMIL_00014646, SMIL_00006513, SMIL_00028617, SMIL_00012487, SMIL_00019145, SMIL_00028930, SMIL_00029207, SMIL_00011805, SMIL_00027977, SMIL_00024058, SMIL_00025829, SMIL_00017344, SMIL_00001223, SMIL_00024890, SMIL_00008312, SMIL_00013703, SMIL_00028938, SMIL_00029386, SMIL_00005745, SMIL_00006186, SMIL_00010221, SMIL_00011773, SMIL_00025253, SMIL_00006072, SMIL_00019115, SMIL_00022284, SMIL_00003022, SMIL_00003025, SMIL_00029780, SMIL_00008649, SMIL_00012204, SMIL_00012205, SMIL_00027314
4. a ubiquinone + succinate [in] => a ubiquinol + fumarate [in] (EC 1.3.5.1; SUCCINATE-DEHYDROGENASE-UBIQUINONE-RXN; location: inner membrane (sensu Gram-negative Bacteria))
   enzyme: succinate:quinone oxidoreductase, encoded by SMIL_00003333

Genes (307): SMIL_00004820, SMIL_00000140, SMIL_00003586, SMIL_00004540, SMIL_00004235, SMIL_00017939, SMIL_00017303, SMIL_00006996, SMIL_00017010, SMIL_00007062, SMIL_00016932, SMIL_00004203, SMIL_00007155, SMIL_00019977, SMIL_00002238, SMIL_00002194, SMIL_00002196, SMIL_00013285, SMIL_00007429, SMIL_00004873, SMIL_00020704, SMIL_00012738, SMIL_00030463, SMIL_00020012, SMIL_00023805, SMIL_00028063, SMIL_00012653, SMIL_00000731, SMIL_00000734, SMIL_00000736, SMIL_00000737, SMIL_00021713, SMIL_00025795, SMIL_00006051, SMIL_00001916, SMIL_00008108, SMIL_00016713, SMIL_00011597, SMIL_00026370, SMIL_00005331, SMIL_00010427, SMIL_00018446, SMIL_00004039, SMIL_00001798, SMIL_00012775, SMIL_00001258, SMIL_00004640, SMIL_00005735, SMIL_00023582, SMIL_00029373, SMIL_00001309, SMIL_00014126, SMIL_00010438, SMIL_00017062, SMIL_00026371, SMIL_00021052, SMIL_00018495, SMIL_00029370, SMIL_00018885, SMIL_00011984, SMIL_00019825, SMIL_00011355, SMIL_00011357, SMIL_00011358, SMIL_00013265, SMIL_00021012, SMIL_00008441, SMIL_00014503, SMIL_00026894, SMIL_00024507, SMIL_00012041, SMIL_00014420, SMIL_00014835, SMIL_00018558, SMIL_00029225, SMIL_00003015, SMIL_00003589, SMIL_00019174, SMIL_00021096, SMIL_00029319, SMIL_00003438, SMIL_00008320, SMIL_00008321, SMIL_00008322, SMIL_00022761, SMIL_00022763, SMIL_00005161, SMIL_00025752, SMIL_00027733, SMIL_00027734, SMIL_00019722, SMIL_00018638, SMIL_00003596, SMIL_00010845, SMIL_00002155, SMIL_00002411, SMIL_00022095, SMIL_00011886, SMIL_00011887, SMIL_00013564, SMIL_00011087, SMIL_00005064, SMIL_00005065, SMIL_00000128, SMIL_00003630, SMIL_00021943, SMIL_00021944, SMIL_00008727, SMIL_00018803, SMIL_00018804, SMIL_00018805, SMIL_00014057, SMIL_00016933, SMIL_00000985, SMIL_00005500, SMIL_00005501, SMIL_00005502, SMIL_00005506, SMIL_00009062, SMIL_00014916, SMIL_00000614, SMIL_00000615, SMIL_00012856, SMIL_00005045, SMIL_00006889, SMIL_00001314, SMIL_00023929, SMIL_00027200, SMIL_00027201, SMIL_00027202, SMIL_00003621, SMIL_00003624, SMIL_00003625, SMIL_00027438, SMIL_00027673, SMIL_00007754, SMIL_00012386, SMIL_00027745, SMIL_00027746, SMIL_00029279, SMIL_00009885, SMIL_00010751, SMIL_00010755, SMIL_00016902, SMIL_00018150, SMIL_00000907, SMIL_00008258, SMIL_00008259, SMIL_00009055, SMIL_00024964, SMIL_00010686, SMIL_00007727, SMIL_00001949, SMIL_00019904, SMIL_00025290, SMIL_00005544, SMIL_00017564, SMIL_00017618, SMIL_00024873, SMIL_00027825, SMIL_00009808, SMIL_00013577, SMIL_00007225, SMIL_00007430, SMIL_00014167, SMIL_00028006, SMIL_00028007, SMIL_00011106, SMIL_00010838, SMIL_00017979, SMIL_00015059, SMIL_00020512, SMIL_00013729, SMIL_00016082, SMIL_00020636, SMIL_00020638, SMIL_00021618, SMIL_00022056, SMIL_00019471, SMIL_00014105, SMIL_00016542, SMIL_00000059, SMIL_00021081, SMIL_00024703, SMIL_00012429, SMIL_00023131, SMIL_00007257, SMIL_00005562, SMIL_00014937, SMIL_00012899, SMIL_00002146, SMIL_00002147, SMIL_00006990, SMIL_00006991, SMIL_00010507, SMIL_00011175, SMIL_00029558, SMIL_00029559, SMIL_00002878, SMIL_00028783, SMIL_00024442, SMIL_00001469, SMIL_00009562, SMIL_00023689, SMIL_00028476, SMIL_00003046, SMIL_00000494, SMIL_00010934, SMIL_00025453, SMIL_00000894, SMIL_00000895, SMIL_00007163, SMIL_00027571, SMIL_00028057, SMIL_00009165, SMIL_00015069, SMIL_00024234, SMIL_00024235, SMIL_00004665, SMIL_00014551, SMIL_00022575, SMIL_00009753, SMIL_00009754, SMIL_00009941, SMIL_00013651, SMIL_00001914, SMIL_00002345, SMIL_00030189, SMIL_00012658, SMIL_00001103, SMIL_00001104, SMIL_00001419, SMIL_00022130, SMIL_00022131, SMIL_00000771, SMIL_00024983, SMIL_00003230, SMIL_00014270, SMIL_00014472, SMIL_00014473, SMIL_00001632, SMIL_00001633, SMIL_00004854, SMIL_00006108, SMIL_00026935, SMIL_00021053, SMIL_00002255, SMIL_00020239, SMIL_00018368, SMIL_00021025, SMIL_00030440, SMIL_00008716, SMIL_00012814, SMIL_00015572, SMIL_00004843, SMIL_00016077, SMIL_00007965, SMIL_00020933, SMIL_00022329, SMIL_00003417, SMIL_00014583, SMIL_00009432, SMIL_00019737, SMIL_00026120, SMIL_00005847, SMIL_00005848, SMIL_00005849, SMIL_00006084, SMIL_00014680, SMIL_00016647, SMIL_00005859, SMIL_00019448, SMIL_00012374, SMIL_00014646, SMIL_00006513, SMIL_00028617, SMIL_00012487, SMIL_00019145, SMIL_00028930, SMIL_00029207, SMIL_00011805, SMIL_00027977, SMIL_00024058, SMIL_00025829, SMIL_00017344, SMIL_00001223, SMIL_00024890, SMIL_00008312, SMIL_00013703, SMIL_00028938, SMIL_00029386, SMIL_00005745, SMIL_00006186, SMIL_00010221, SMIL_00011773, SMIL_00025253, SMIL_00006072, SMIL_00019115, SMIL_00022284, SMIL_00003022, SMIL_00003025, SMIL_00029780, SMIL_00008649, SMIL_00012204, SMIL_00012205, SMIL_00027314, SMIL_00003333
